A KEGG organism pathway
Organism: Xanthomonas cucurbitae (Prokaryotes > Bacteria > other Gammaproteobacteria > Xanthomonas)
Genes are placed on KEGG's reference pathway by orthology. The organism may not use every step.
Only part of this genome's gene assignments is listed here.

[Genes]
ligA (EBN15_06905): NAD-dependent DNA ligase LigA [K01972; EC 6.5.1.2]
EBN15_06230: replicative DNA helicase [K02314; EC 5.6.2.3]
EBN15_18165: DNA primase [K02316; EC 2.7.7.101]
polA (EBN15_01200): DNA polymerase I [K02335; EC 2.7.7.7]
EBN15_05895: DNA polymerase III subunit alpha [K02337; EC 2.7.7.7]
EBN15_00015: DNA polymerase III subunit beta [K02338; EC 2.7.7.7]
EBN15_02570: DNA polymerase III subunit chi [K02339; EC 2.7.7.7]
EBN15_11945: DNA polymerase III subunit delta [K02340; EC 2.7.7.7]
EBN15_04445: DNA polymerase III subunit delta' [K02341; EC 2.7.7.7]
EBN15_04285: DNA polymerase III subunit epsilon [K02342; EC 2.7.7.7]
EBN15_04350: DNA polymerase III subunit gamma/tau [K02343; EC 2.7.7.7]
ssb (EBN15_12500): single-stranded DNA-binding protein [K03111]
EBN15_04280: ribonuclease HI [K03469; EC 3.1.26.4]
EBN15_05900: ribonuclease HII [K03470; EC 3.1.26.4]

The pathway described above: DNA replication - Xanthomonas cucurbitae
KEGG pathway xcz03030
Class: Genetic Information Processing > Replication and repair
